Organism: Colletotrichum sublineola. Proteins placed by automatic annotation (unreviewed entries).

Sub-pathway: betaine aldehyde from choline (monooxygenase route)
Step 1 of 1: choline monooxygenase (EC 1.14.15.7). Genes: CSUB01_09861 (A0A066XBC0)
  choline + 2 reduced [2Fe-2S]-[ferredoxin] + O2 + 2 H(+) = betaine aldehyde hydrate + 2 oxidized [2Fe-2S]-[ferredoxin] + H2O [RHEA:17769]

Pathway: betaine biosynthesis via choline pathway (amine and polyamine biosynthesis) in Colletotrichum sublineola.
